Alpha-ribazole biosynthesis in Noviherbaspirillum saxi

Class: Nucleoside biosynthesis. Proteins placed by automatic annotation (unreviewed entries).

Sub-pathway: alpha-ribazole from 5,6-dimethylbenzimidazole
Step 1 of 2: nicotinate-nucleotide--dimethylbenzimidazole phosphoribosyltransferase (EC 2.4.2.21). Genes: cobT (D3871_05855, A0A3A3FPH8)
  5,6-dimethylbenzimidazole + nicotinate beta-D-ribonucleotide = alpha-ribazole 5'-phosphate + nicotinate + H(+) [RHEA:11196]
